Methionine Metabolism in Sphingomonas rubra CGMCC 1 9113
Subsystem of EMBL GEMs Sphingomonas rubra CGMCC 1 9113, a genome-scale metabolic model of Sphingomonas rubra CGMCC 1 9113. It holds 15 reactions and 13 genes.
The model file names no subsystems; reactions are grouped by the subsystem or pathway that their identifiers have in BiGG, VMH, KEGG or MetaCyc, so a group may be only a fragment of its pathway.

1. Adenosylhomocysteinase (AHCi), EC 3.3.1.1
   S-Adenosyl-L-homocysteine + H2O <-> Adenosine + L-Homocysteine  (cytosol)
   Genes: WP_093332664.1

2. Methionine synthase (METS), EC 2.1.1.13
   5-Methyltetrahydrofolate + L-Homocysteine -> H+ + L-Methionine + 5,6,7,8-Tetrahydrofolate  (cytosol)
   Genes: WP_093334150.1

3. Methionine adenosyltransferase (METAT), EC 2.5.1.6
   ATP + H2O + L-Methionine -> S-Adenosyl-L-methionine + Phosphate + Diphosphate  (cytosol)
   Genes: WP_093333228.1

4. Methionine g lyase (METGL), EC 4.4.1.11
   H2O + L-Methionine -> 2-Oxobutanoate + Ammonium + Methanethiol  (cytosol)
   Genes: WP_093333065.1

5. Methionine oxidation (spontaneous) (METOX1s)
   Hydrogen peroxide + L-Methionine -> H2O + L-Methionine Sulfoxide  (cytosol)
   Genes: none (spontaneous)

6. L-methionine-S-oxide reductase (METSOXR1), EC 1.8.4.14
   L-Methionine Sulfoxide + Reduced thioredoxin -> H2O + L-Methionine + Oxidized thioredoxin  (cytosol)
   Genes: WP_093331436.1 or WP_093333208.1 or (WP_008830453.1 and WP_093333208.1) or (WP_093332676.1 and WP_093333208.1)

7. Methionine oxidation 2 (spontaneous) (METOX2s)
   Hydrogen peroxide + L-Methionine -> H2O + L-methionine-R-sulfoxide  (cytosol)
   Genes: none (spontaneous)

8. L-methionine-R-sulfoxide reductase (METSOXR2), EC 1.8.4.14
   L-methionine-R-sulfoxide + Reduced thioredoxin -> H2O + L-Methionine + Oxidized thioredoxin  (cytosol)
   Genes: WP_093331436.1 or (WP_008830453.1 and WP_093334039.1) or (WP_093332676.1 and WP_093334039.1)

9. METS (METS_1), EC 2.1.1.13
   5-Methyltetrahydrofolate + L-Homocysteine -> L-Methionine + 5,6,7,8-Tetrahydrofolate  (cytosol)
   Genes: WP_093334150.1

10. S-adenosylhomocysteine nucleosidase (AHCYSNS), EC 3.2.2.9
   S-Adenosyl-L-homocysteine + H2O -> Adenine + S-Ribosyl-L-homocysteine  (cytosol)
   Genes: WP_093333660.1

11. S-ribosylhomocysteine cleavage enzyme (RHCCE), EC 4.4.1.21
   S-Ribosyl-L-homocysteine -> 4,5-dihydroxy-2,3-pentanedione + L-Homocysteine  (cytosol)

12. 4,5-dihydroxy-2,3-pentanedione cyclization (spontaneous) (DHPTDCs)
   4,5-dihydroxy-2,3-pentanedione -> H2O + 4-hydroxy-5-methyl-3(2H)-furanone  (cytosol)
   Genes: none (spontaneous)

13. Homoserine O trans acetylase (HSERTA), EC 2.3.1.31
   Acetyl-CoA + L-Homoserine <-> CoA + O Acetyl L homoserine  (cytosol)
   Genes: WP_093332173.1 or (WP_093332170.1 and WP_093332173.1)

14. Metb1 (METB1), EC 2.5.1.48
   L-Cysteine + O Acetyl L homoserine -> Acetate + L-Cystathionine + H+  (cytosol)

15. Cystathionine b-lyase (CYSTL), EC 4.4.1.8
   L-Cystathionine + H2O -> L-Homocysteine + Ammonium + Pyruvate  (cytosol)
   Genes: WP_093334017.1